Glycogen biosynthesis in Marinilabilia rubra

Class: Glycan biosynthesis. Proteins placed by automatic annotation (unreviewed entries).

Other members. Genes: glgB (DDZ16_11120, A0A2U2B8D0)
